Carbohydrate-active enzymes of one genome, by CAZy family (locus or protein name [GenBank protein]).
Glycoside Hydrolases (GH) in 21 proteins; GlycosylTransferases (GT) in 27 proteins; Carbohydrate Esterases (CE) in 3 proteins; Carbohydrate-Binding Modules (CBM) in 2 proteins

GH3
  DOL90_009740 (NagZ) [QXH27851.1]
GH23
  DOL90_012380 [QXH26485.1]
  DOL90_012710 [QXH26546.1]
  DOL90_005790 [QXH27154.1]
  DOL90_008660 [QXH28047.1]
GH25
  DOL90_003520 [QXH25287.1]
  DOL90_012400 [QXH26489.1]
GH26
  DOL90_003245 [QXH25236.1]
GH73
  DOL90_006705 [QXH27315.1]
GH102
  DOL90_015305 [QXH27005.1]
GH103
  DOL90_000330 [QXH25697.1]
  DOL90_012405 [QXH26490.1]
  DOL90_005620 [QXH27123.1]
  DOL90_014135 [QXH26799.1]
GH108
  DOL90_009630 [QXH27829.1]
  DOL90_010235 [QXH27931.1]
GHnc
  DOL90_005190 [QXH25583.1]
  DOL90_011270 [QXH26282.1]
  DOL90_000325 [QXH25696.1]
GT2
  DOL90_000490 [QXH25726.1]
  DOL90_003260 [QXH25239.1]
  DOL90_000635 [QXH25751.1]
  DOL90_010005 [QXH27900.1]
  DOL90_007050 [QXH27375.1]
GT4
  DOL90_012660 [QXH26536.1]
  DOL90_009295 (fragment) [QXH27768.1]
  DOL90_008100 [QXH28036.1]
  DOL90_008150 [QXH28039.1]
  DOL90_010225 [QXH27929.1]
GT19
  DOL90_011020 (LpxB) [QXH26233.1]
GT25
  DOL90_013115 [QXH26620.1]
  DOL90_007170 [QXH27396.1]
GT25+GT121
  DOL90_008525 [QXH28044.1]
GT26
  DOL90_000480 (fragment) [QXH25724.1]
GT28
  DOL90_012325 (MurG) [QXH26475.1]
GT30
  DOL90_000990 (WaaA) [QXH25809.1]
GT32
  DOL90_010850 (fragment) [QXH26200.1]
GT51
  DOL90_013915 (MtgA) [QXH26760.1]
  DOL90_009920 [QXH27884.1]
  DOL90_008370 [QXH27600.1]
  DOL90_006035 [QXH27195.1]
GT84+GH189+GH94
  DOL90_006005 (CgS) [QXH27189.1]
GT119
  DOL90_012330 (FtsW) [QXH26476.1]
GTnc
  DOL90_007475 (fragment) [QXH27452.1]
  DOL90_010220 [QXH27928.1]
CE4
  DOL90_007280 (PuuE) [QXH27416.1]
CE9
  DOL90_001530 (NagA) [QXH25908.1]
CE11
  DOL90_012290 (LpxC) [QXH26468.1]
CBM50
  DOL90_009790 [QXH27861.1]
  DOL90_007700 [QXH27491.1]

Name of this entry: Brucella abortus 19BA.